Organism: Tripterygium wilfordii
Source: MapMan bin assignment (PLAZA 5.0)

Genes assigned to this bin (9):
TWI09G1385, TWI14G0335, TWI23G0980, TWI36G1508, TWI53G0835, TWI59G0592, TWI73G0500, TWI73G0654, TWI74G0942

MapMan bin: RNA biosynthesis > transcriptional regulation > transcription factor (CAMTA)
Identifier: 15.5.26
Parent bin: RNA biosynthesis > transcriptional regulation
